Acetoin degradation in Brevibacterium picturae

Class: Ketone degradation. Proteins placed by automatic annotation (unreviewed entries).

Other members. Genes: SAMN04489751_0685 (A0A1H1ML02)
